# Inflammatory bowel disease - Pongo pygmaeus (Bornean orangutan)
KEGG pathway ppyg05321
Organism: Pongo pygmaeus (Bornean orangutan) (Eukaryotes > Animals > Mammals > Primates)
Derived from the reference map by orthology, which does not show that the pathway is active here.
Class: Human Diseases > Immune disease

## Interactions and regulation (reference wiring, genes placed by orthology)
* TLR5 activates NFKB1/RELA.
* NFKB1/RELA induces expression of TNF.
* TLR2 activates NFKB1/RELA.
* TLR4 activates NFKB1/RELA.
* IFNG activates IFNGR1/IFNGR2.
* IFNGR1/IFNGR2 activates STAT1.
* STAT1 induces expression of TBX21.
* TBX21 inhibits and induces expression of IL4 and IL5.
* TBX21 induces expression of IL12RB2.
* IL12RB2 activates STAT4.
* IL12RB2 indirectly induces expression of IL18R1/IL18RAP.
* STAT4 induces expression of IL2.
* IL18R1/IL18RAP indirectly activates JUN and NFKB1/RELA.
* JUN induces expression of IFNG.
* NFKB1/RELA induces expression of IFNG.
* IL18 activates IL18R1/IL18RAP.
* NFKB1/RELA induces expression of IL12A/IL12B.
* IL12A/IL12B activates IL12RB2 and IL12RB1.
* IL12RB1 activates STAT4.
* IL12RB1 indirectly induces expression of IL18R1/IL18RAP.
* 129038027 [MHC2] group (129038027 [MHC2], 129038028 [MHC2], 129038029 [MHC2], 129038031 [MHC2], 129038032 [MHC2], 129038210 [MHC2], 129038211 [MHC2], 129038212 [MHC2], 129039023 [MHC2], 129039456 [MHC2], 129039458 [MHC2], 129039459 [MHC2], 129039460 [MHC2], 129039609 [MHC2], 129039611 [MHC2]) activates 129040062 [TRBV] group (129040062 [TRBV], 129041607 [TRBV], 129041621 [TRBV], 129041626 [TRBV]).
* TGFB1/TGFB2/TGFB3 indirectly activates SMAD2/SMAD3.
* IL6 indirectly activates STAT3.
* STAT3 induces expression of IL21.
* IL21 activates IL21R.
* IL21R activates STAT3.
* STAT3 indirectly activates IL23R.
* IL23R activates STAT3.
* STAT3 induces expression of RORC and RORA.
* RORA induces expression of IL17A/IL17F and IL22.
* RORC induces expression of IL17A/IL17F and IL22.
* FOXP3 inhibits RORC.
* IL23A activates IL23R and IL12RB1.
* IL12RB1 activates STAT3.
* IL4 activates IL4R and IL2RG.
* IL2RG activates STAT6.
* STAT6 induces expression of IL10.
* IL4R activates STAT6.
* MAF induces expression of IL4.
* NFATC1 induces expression of IL4.
* TGFB1/TGFB2/TGFB3 indirectly activates FOXP3.

## Genes
* NFKB1 (129034831): nuclear factor NF-kappa-B p105 subunit [K02580]
* TNF (129038427): (RefSeq) tumor necrosis factor isoform X1 [K03156]
* IL1A (129030332): (RefSeq) interleukin-1 alpha [K04383]
* NFATC1 (129018951): nuclear factor of activated T-cells, cytoplasmic 1 [K04446]
* JUN (129036837): transcription factor AP-1 [K04448]
* SMAD2 (129018710): mothers against decapentaplegic homolog 2 [K04500]
* IL1B (129030333): (RefSeq) interleukin-1 beta [K04519]
* IFNG (129010659): (RefSeq) interferon gamma [K04687]
* STAT3 (129017274): signal transducer and activator of transcription 3 [K04692]
* RELA (129008417): transcription factor p65 [K04735]
* IL12RB1 (129019819): interleukin 12 receptor beta-1 [K05063]
* IL12RB2 (129034053): interleukin 12 receptor beta-2 [K05064]
* IL23R (129034094): interleukin 23 receptor [K05065]
* IL2RG (129023894): interleukin 2 receptor gamma [K05070]
* IL4R (129015082): interleukin 4 receptor [K05071]
* IL21R (129015084): interleukin 21 receptor [K05075]
* IFNGR1 (129038552): interferon gamma receptor 1 [K05132]
* IFNGR2 (129022516): interferon gamma receptor 2 [K05133]
* IL18R1 (129030426): interleukin 18 receptor 1 [K05173]
* IL18RAP (129030727): interleukin 18 receptor accessory protein [K05174]
* IL6 (129040398): (RefSeq) interleukin-6 isoform X1 [K05405]
* IL12A (129033150): (RefSeq) interleukin-12 subunit alpha [K05406]
* IL12B (129036747): (RefSeq) interleukin-12 subunit beta [K05425]
* IL23A (129010796): (RefSeq) interleukin-23 subunit alpha [K05426]
* IL5 (129036370): (RefSeq) interleukin-5 [K05428]
* IL2 (129034997): (RefSeq) interleukin-2 [K05429]
* IL4 (129036373): (RefSeq) interleukin-4 isoform X1 [K05430]
* IL21 (129035001): (RefSeq) interleukin-21 [K05434]
* IL13 (129036372): (RefSeq) interleukin-13 isoform X1 [K05435]
* IL10 (129032072): (RefSeq) interleukin-10 [K05443]
* IL22 (129010434): (RefSeq) interleukin-22 [K05445]
* IL18 (129008260): (RefSeq) interleukin-18 isoform X1 [K05482]
* IL17A (129039373): (RefSeq) interleukin-17A [K05489]
* IL17F (129039308): (RefSeq) interleukin-17F [K05494]
* 129038027: MHC class II antigen [K06752]
* 129038028: MHC class II antigen [K06752]
* 129038029: MHC class II antigen [K06752]
* 129038031: MHC class II antigen [K06752]
* 129038032: MHC class II antigen [K06752]
* 129038210: MHC class II antigen [K06752]
* 129038211: MHC class II antigen [K06752]
* 129038212: MHC class II antigen [K06752]
* 129039023: MHC class II antigen [K06752]
* 129039456: MHC class II antigen [K06752]
* 129039458: MHC class II antigen [K06752]
* 129039459: MHC class II antigen [K06752]
* 129039460: MHC class II antigen [K06752]
* 129039609: MHC class II antigen [K06752]
* 129039611: MHC class II antigen [K06752]
* RORA (129014104): RAR-related orphan receptor alpha [K08532]
* RORC (129030207): RAR-related orphan receptor gamma [K08534]
* MAF (129015810): transcription factor Maf [K09035]
* TLR2 (129035412): toll-like receptor 2 [K10159]
* TLR4 (129044357): toll-like receptor 4 [K10160]
* FOXP3 (129023845): forkhead box P3 [K10163]
* NOD2 (129015915): nucleotide-binding oligomerization domain-containing protein 2 [K10165]
* TBX21 (129016628): T-box protein 21 [K10166]
* TLR5 (129014414): toll-like receptor 5 [K10168]
* 129040062: T-cell receptor beta chain V region [K10785]
* 129041607: T-cell receptor beta chain V region [K10785]
* 129041621: T-cell receptor beta chain V region [K10785]
* 129041626: T-cell receptor beta chain V region [K10785]
* STAT1 (129031864): signal transducer and activator of transcription 1 [K11220]
* STAT4 (129031866): signal transducer and activator of transcription 4 [K11222]
* STAT6 (129009744): signal transducer and activator of transcription 6 [K11225]
* TGFB1 (129021011): (RefSeq) transforming growth factor beta-1 proprotein isoform X2 [K13375]
* TGFB2 (129007599): (RefSeq) transforming growth factor beta-2 proprotein isoform X2 [K13376]
* TGFB3 (129012456): (RefSeq) transforming growth factor beta-3 proprotein isoform X1 [K13377]
* SMAD3 (129014116): mothers against decapentaplegic homolog 3 [K23605]
